# Amino acid metabolism > amino acid degradation > branched-chain amino acids > leucine

Organism: Physcomitrium patens
Source: MapMan bin assignment (MapMan store resource 542)

Amino acid metabolism > amino acid degradation > branched-chain amino acids > leucine > methylcrotonoyl-CoA carboxylase heterodimer (2):
pp3c3_22750v3.1, pp3c18_10570v3.1

Amino acid metabolism > amino acid degradation > branched-chain amino acids > leucine > hydroxymethylglutaryl-CoA lyase (3):
pp3c10_360v3.1, pp3c11_25880v3.1, pp3c7_480v3.1

Amino acid metabolism > amino acid degradation > branched-chain amino acids > leucine > methylglutaconyl-CoA hydratase (1):
- pp3c16_17130v3.1

Identifier: 4.6.7.5
Parent bin: Amino acid metabolism > amino acid degradation > branched-chain amino acids
Child terms with annotated genes: Amino acid metabolism > amino acid degradation > branched-chain amino acids > leucine > methylcrotonoyl-CoA carboxylase heterodimer (2); Amino acid metabolism > amino acid degradation > branched-chain amino acids > leucine > hydroxymethylglutaryl-CoA lyase (3); Amino acid metabolism > amino acid degradation > branched-chain amino acids > leucine > methylglutaconyl-CoA hydratase (1)
